Protein biosynthesis > translation elongation > eEF1 aminoacyl-tRNA binding factor activity > eEF1B eEF1A-GDP-recycling complex > component eEF1B-beta/-delta
Lonicera japonica, MapMan bin assignment (PLAZA 5.0)

Identifier: 17.5.1.2.1
Parent bin: Protein biosynthesis > translation elongation > eEF1 aminoacyl-tRNA binding factor activity > eEF1B eEF1A-GDP-recycling complex

Genes assigned to this bin (3):
- Lj5A97T98
- Lj2C827G11
- Lj9A478T88
